LPS lipid A biosynthesis in Spirosoma linguale DSM 74

Class: Bacterial outer membrane biogenesis. Proteins placed by automatic annotation (unreviewed entries).

Member: UDP-3-O-(3-hydroxymyristoyl)glucosamine N-acyltransferase (EC 2.3.1.191). Genes: lpxD (Slin_6493, D2QUG8)
  a UDP-3-O-[(3R)-3-hydroxyacyl]-alpha-D-glucosamine + a (3R)-hydroxyacyl-[ACP] = a UDP-2-N,3-O-bis[(3R)-3-hydroxyacyl]-alpha-D-glucosamine + holo-[ACP] + H(+) [RHEA:53836]
